MapMan bin: RNA homeostasis > mRNA degradation > Exosome RNA surveillance complex > SKI cytoplasmic regulation complex > associated co-factor activities > regulatory cofactor *(RST1)
Species: Solanum tuberosum
Database: MapMan bin assignment (Mercator4 v7, UniTato)
Identifier: 16.1.4.5.4.2
Parent bin: RNA homeostasis > mRNA degradation > Exosome RNA surveillance complex > SKI cytoplasmic regulation complex > associated co-factor activities

Genes assigned to this bin (1):
- Soltu.DM.02G033260
